Organism: Homo sapiens

Components:
1. DMAP1 (DNA methyltransferase 1-associated protein 1, UniProt Q9NPF5)
2. ING3 (Inhibitor of growth protein 3, UniProt Q9NXR8)
3. MORF4L1 (Mortality factor 4-like protein 1, UniProt Q9UBU8)
4. RUVBL2 (RuvB-like 2, UniProt Q9Y230)

Evidence: machine learning method evidence used in automatic assertion (ECO:0008004)
References: PMID 34819669

Complex: NuA4 histone acetyltransferase complex
Complex Portal accession: CPX-26299